Organism: Chenopodium quinoa
Source: MapMan bin assignment (MapMan store resource 546)

MATE family (92):
aur62000117-ra, aur62000949-ra, aur62001938-ra, aur62002270-ra, aur62002274-ra, aur62002275-ra, aur62002764-ra, aur62002765-ra, aur62002767-ra, aur62002768-ra, aur62003279-ra, aur62003281-ra, aur62003282-ra, aur62003870-ra, aur62003921-ra, aur62003970-ra, aur62004384-ra, aur62004670-ra, aur62005019-ra, aur62005456-ra, aur62005457-ra, aur62006376-ra, aur62007177-ra, aur62009384-ra, aur62010407-ra,
aur62010408-ra, aur62010410-ra, aur62010526-ra, aur62010654-ra, aur62010884-ra, aur62011362-ra, aur62012695-ra, aur62012938-ra, aur62015173-ra, aur62015422-ra, aur62015423-ra, aur62015424-ra, aur62016699-ra, aur62016806-ra, aur62016809-ra, aur62017294-ra, aur62017369-ra, aur62017625-ra, aur62018826-ra, aur62018827-ra, aur62018990-ra, aur62018991-ra, aur62019297-ra, aur62019441-ra, aur62021139-ra,
aur62021237-ra, aur62021396-ra, aur62021965-ra, aur62022589-ra, aur62023065-ra, aur62023589-ra, aur62024284-ra, aur62024288-ra, aur62025427-ra, aur62026273-ra, aur62026462-ra, aur62027138-ra, aur62027186-ra, aur62027187-ra, aur62027188-ra, aur62027832-ra, aur62027833-ra, aur62028930-ra, aur62029048-ra, aur62029709-ra, aur62029938-ra, aur62029942-ra, aur62030530-ra, aur62030765-ra, aur62031399-ra,
aur62033747-ra, aur62033765-ra, aur62033823-ra, aur62033860-ra, aur62033944-ra, aur62035369-ra, aur62035758-ra, aur62035878-ra, aur62036320-ra, aur62036496-ra, aur62037074-ra, aur62037261-ra, aur62037262-ra, aur62038235-ra, aur62039189-ra, aur62040079-ra, aur62040275-ra

Lipid-linked oligosaccharide transporter (2):
aur62038145-ra, aur62009833-ra

MapMan bin: Solute transport > carrier-mediated transport > MOP superfamily
Identifier: 24.2.4
Parent bin: Solute transport > carrier-mediated transport
Child terms with annotated genes: Solute transport > carrier-mediated transport > MOP superfamily > MATE family (92); Solute transport > carrier-mediated transport > MOP superfamily > lipid-linked oligosaccharide transporter (RFT) (2)
